L-valine degradation in Phenylobacterium parvum

Class: Amino-acid degradation. Proteins placed by automatic annotation (unreviewed entries).

Member: 3-hydroxyisobutyrate dehydrogenase (EC 1.1.1.31). Genes: mmsB (HYN04_06215, A0A2Z3I1U4)
  3-hydroxy-2-methylpropanoate + NAD(+) = 2-methyl-3-oxopropanoate + NADH + H(+) [RHEA:17681]
